L-phenylalanine biosynthesis in Acetobacter vaccinii

Class: Amino-acid biosynthesis. Proteins placed by automatic annotation (unreviewed entries).

Sub-pathway: phenylpyruvate from prephenate
Step 1 of 1: prephenate dehydratase (EC 4.2.1.51). Genes: FLP30_11925 (A0A5C1YPQ7)
  prephenate + H(+) = 3-phenylpyruvate + CO2 + H2O [RHEA:21648]
